MapMan bin: Vesicle trafficking > post-Golgi trafficking > clathrin coated vesicle (CCV) machinery > CCV accessory factor activities > clathrin assembly protein (PICALM9)
Species: Brachypodium distachyon
Database: MapMan bin assignment (PLAZA 5.0)
Identifier: 22.3.1.8.5
Parent bin: Vesicle trafficking > post-Golgi trafficking > clathrin coated vesicle (CCV) machinery > CCV accessory factor activities

Genes assigned to this bin (1):
- LOC100830220 (putative clathrin assembly protein At1g25240)
